L-serine biosynthesis in Legionella quinlivanii

Class: Amino-acid biosynthesis. Proteins placed by automatic annotation (unreviewed entries).

Sub-pathway: L-serine from 3-phospho-D-glycerate
Step 1 of 3: phosphoglycerate dehydrogenase (EC 1.1.1.95); 2-oxoglutarate reductase (EC 1.1.1.399). Genes: Lqui_2475 (A0A0W0XQ44)
  (2R)-3-phosphoglycerate + NAD(+) = 3-phosphooxypyruvate + NADH + H(+) [RHEA:12641]
  (R)-2-hydroxyglutarate + NAD(+) = 2-oxoglutarate + NADH + H(+) [RHEA:49612]
Step 2 of 3: phosphoserine transaminase (EC 2.6.1.52). Genes: serC_2 (Lqui_2477, A0A0W0XPR2), serC_1 (Lqui_1378, A0A0W0XZR7)
  O-phospho-L-serine + 2-oxoglutarate = 3-phosphooxypyruvate + L-glutamate [RHEA:14329]
  4-(phosphooxy)-L-threonine + 2-oxoglutarate = (R)-3-hydroxy-2-oxo-4-phosphooxybutanoate + L-glutamate [RHEA:16573]
